IMP biosynthesis via de novo pathway in Montanilutibacter psychrotolerans

Class: Purine metabolism. Proteins placed by automatic annotation (unreviewed entries).

Sub-pathway: IMP from 5-formamido-1-(5-phospho-D-ribosyl)imidazole-4-carboxamide
Step 1 of 1: IMP cyclohydrolase (EC 3.5.4.10); phosphoribosylaminoimidazolecarboxamide formyltransferase (EC 2.1.2.3). Genes: purH (EER27_15170, A0A3M8SNM2)
  IMP + H2O = 5-formamido-1-(5-phospho-D-ribosyl)imidazole-4-carboxamide [RHEA:18445]
  (6R)-10-formyltetrahydrofolate + 5-amino-1-(5-phospho-beta-D-ribosyl)imidazole-4-carboxamide = 5-formamido-1-(5-phospho-D-ribosyl)imidazole-4-carboxamide + (6S)-5,6,7,8-tetrahydrofolate [RHEA:22192]

Sub-pathway: N(1)-(5-phospho-D-ribosyl)glycinamide from 5-phospho-alpha-D-ribose 1-diphosphate
Step 1 of 2: amidophosphoribosyltransferase (EC 2.4.2.14). Genes: purF (EER27_16360, A0A3M8SKH2)
  5-phospho-beta-D-ribosylamine + L-glutamate + diphosphate = 5-phospho-alpha-D-ribose 1-diphosphate + L-glutamine + H2O [RHEA:14905]
Step 2 of 2: phosphoribosylamine--glycine ligase (EC 6.3.4.13). Genes: purD (EER27_15160, A0A3M8STQ6)
  5-phospho-beta-D-ribosylamine + glycine + ATP = N(1)-(5-phospho-beta-D-ribosyl)glycinamide + ADP + phosphate + H(+) [RHEA:17453]

Sub-pathway: N(2)-formyl-N(1)-(5-phospho-D-ribosyl)glycinamide from N(1)-(5-phospho-D-ribosyl)glycinamide (10-formyl THF route)
Step 1 of 1: phosphoribosylglycinamide formyltransferase 1 (EC 2.1.2.2). Genes: purN (EER27_01060, A0A3M8SZB8)
  N(1)-(5-phospho-beta-D-ribosyl)glycinamide + (6R)-10-formyltetrahydrofolate = N(2)-formyl-N(1)-(5-phospho-beta-D-ribosyl)glycinamide + (6S)-5,6,7,8-tetrahydrofolate + H(+) [RHEA:15053]

Sub-pathway: N(2)-formyl-N(1)-(5-phospho-D-ribosyl)glycinamide from N(1)-(5-phospho-D-ribosyl)glycinamide (formate route)
Step 1 of 1: phosphoribosylglycinamide formyltransferase 2 (EC 6.3.1.21). Genes: purT (EER27_16595, A0A3M8SSJ3)
  N(1)-(5-phospho-beta-D-ribosyl)glycinamide + formate + ATP = N(2)-formyl-N(1)-(5-phospho-beta-D-ribosyl)glycinamide + ADP + phosphate + H(+) [RHEA:24829]

Sub-pathway: 5-amino-1-(5-phospho-D-ribosyl)imidazole from N(2)-formyl-N(1)-(5-phospho-D-ribosyl)glycinamide
Step 1 of 2: phosphoribosylformylglycinamidine synthase (EC 6.3.5.3). Genes: purL (EER27_08040, A0A3M8SUF0)
  N(2)-formyl-N(1)-(5-phospho-beta-D-ribosyl)glycinamide + L-glutamine + ATP + H2O = 2-formamido-N(1)-(5-O-phospho-beta-D-ribosyl)acetamidine + L-glutamate + ADP + phosphate + H(+) [RHEA:17129]
Step 2 of 2: phosphoribosylformylglycinamidine cyclo-ligase (EC 6.3.3.1). Genes: purM (EER27_01070, A0A3M8SXL4)
  2-formamido-N(1)-(5-O-phospho-beta-D-ribosyl)acetamidine + ATP = 5-amino-1-(5-phospho-beta-D-ribosyl)imidazole + ADP + phosphate + H(+) [RHEA:23032]

Sub-pathway: 5-amino-1-(5-phospho-D-ribosyl)imidazole-4-carboxylate from 5-amino-1-(5-phospho-D-ribosyl)imidazole (N5-CAIR route)
Step 1 of 2: 5-(carboxyamino)imidazole ribonucleotide synthase (EC 6.3.4.18). Genes: purK (EER27_01645, A0A3M8T4N0)
  5-amino-1-(5-phospho-beta-D-ribosyl)imidazole + hydrogencarbonate + ATP = 5-carboxyamino-1-(5-phospho-D-ribosyl)imidazole + ADP + phosphate + 2 H(+) [RHEA:19317]
Step 2 of 2: 5-(carboxyamino)imidazole ribonucleotide mutase (EC 5.4.99.18). Genes: purE (EER27_01640, A0A3M8SY43)
  5-carboxyamino-1-(5-phospho-D-ribosyl)imidazole + H(+) = 5-amino-1-(5-phospho-D-ribosyl)imidazole-4-carboxylate [RHEA:13193]

Sub-pathway: 5-amino-1-(5-phospho-D-ribosyl)imidazole-4-carboxamide from 5-amino-1-(5-phospho-D-ribosyl)imidazole-4-carboxylate
Step 1 of 2: phosphoribosylaminoimidazolesuccinocarboxamide synthase (EC 6.3.2.6). Genes: purC (EER27_08415, A0A3M8T1G2)
  5-amino-1-(5-phospho-D-ribosyl)imidazole-4-carboxylate + L-aspartate + ATP = (2S)-2-[5-amino-1-(5-phospho-beta-D-ribosyl)imidazole-4-carboxamido]succinate + ADP + phosphate + 2 H(+) [RHEA:22628]
Step 2 of 2: adenylosuccinate lyase (EC 4.3.2.2). Genes: EER27_05975 (A0A3M8T2F6)
  N(6)-(1,2-dicarboxyethyl)-AMP = fumarate + AMP [RHEA:16853]
  (2S)-2-[5-amino-1-(5-phospho-beta-D-ribosyl)imidazole-4-carboxamido]succinate = 5-amino-1-(5-phospho-beta-D-ribosyl)imidazole-4-carboxamide + fumarate [RHEA:23920]

Sub-pathway: formate from 10-formyl-5,6,7,8-tetrahydrofolate
Step 1 of 1: formyltetrahydrofolate deformylase (EC 3.5.1.10). Genes: purU (EER27_04830, A0A3M8SXS6)
  (6R)-10-formyltetrahydrofolate + H2O = (6S)-5,6,7,8-tetrahydrofolate + formate + H(+) [RHEA:19833]
